Organism: Vanilla planifolia
Source: MapMan bin assignment (PLAZA 5.0)

Genes assigned to this bin (1):
- HPP92_020144

MapMan bin: Photosynthesis > calvin cycle > ribulose-1,5-bisphosphat carboxylase/oxygenase (RuBisCo) activity > RuBisCo heterodimer > small subunit
Identifier: 1.2.1.1.2
Parent bin: Photosynthesis > calvin cycle > ribulose-1,5-bisphosphat carboxylase/oxygenase (RuBisCo) activity > RuBisCo heterodimer
